A KEGG organism pathway
Organism: Streptomyces cinnabarinus (Prokaryotes > Bacteria > Actinomycetota > Streptomyces)
The steps and any description are KEGG's general ones. This genome's genes are matched to them by orthology.

[Reactions]
* Palmitoyl-CoA => Hexadecanoic acid. Palmitoyl-CoA + H2O <=> CoA + Hexadecanoic acid (R01274, EC 3.1.2.20). Catalysed by acyl-CoA thioesterase II: STRCI_001006, STRCI_003137.
* Octadecanoyl-[acyl-carrier protein] => Oleoyl-[acyl-carrier protein]. Octadecanoyl-[acyl-carrier protein] + 2 Reduced ferredoxin + Oxygen + 2 H+ <=> Oleoyl-[acyl-carrier protein] + 2 Oxidized ferredoxin + 2 H2O (R03370, EC 1.14.19.2). Catalysed by acyl-[acyl-carrier protein] desaturase: STRCI_006832.
* Stearoyl-CoA => Oleoyl-CoA. Stearoyl-CoA + 2 Ferrocytochrome b5 + Oxygen + 2 H+ <=> Oleoyl-CoA + 2 Ferricytochrome b5 + 2 H2O (R02222, EC 1.14.19.1). Catalysed by stearoyl-CoA desaturase (Delta-9 desaturase): STRCI_003500.
* Links Stearoyl-CoA and Oleoyl-CoA. Stearoyl-CoA + NADPH + H+ + Oxygen <=> Oleoyl-CoA + NADP+ + 2 H2O (R12048, EC 1.14.19.-). Catalysed by NADPH-dependent stearoyl-CoA 9-desaturase: STRCI_008375; stearoyl-CoA 9-desaturase NADPH oxidoreductase: STRCI_008374.
* Palmitoyl-CoA => Palmitoleoyl-CoA. Palmitoyl-CoA + 2 Ferrocytochrome b5 + Oxygen + 2 H+ <=> Palmitoleoyl-CoA + 2 Ferricytochrome b5 + 2 H2O (R12173, EC 1.14.19.1). Catalysed by stearoyl-CoA desaturase (Delta-9 desaturase): STRCI_003500.

The pathway described above: Biosynthesis of unsaturated fatty acids - Streptomyces cinnabarinus
KEGG pathway scir01040
Class: Metabolism > Lipid metabolism
